TCA cycle, glyoxylate bypass in Geobacillus kaustophilus HTA426

Genome GCF_000009785.1 (Bacilli); 2 of 2 orthologous groups present.

- AceA, Isocitrate lyase (COG2224; EC 4.1.3.1): GK_RS03925 (WP_011230179.1, 428 aa)
- AceB, Malate synthase (COG2225; EC 2.3.3.9): GK_RS08095 (WP_011231029.1, 727 aa)
